Adenosylcobalamin biosynthesis in Thermoflexus hugenholtzii JAD2

Class: Cofactor biosynthesis. Proteins placed by automatic annotation (unreviewed entries).

Sub-pathway: adenosylcobalamin from cob(II)yrinate a,c-diamide
Step 2 of 7: corrinoid adenosyltransferase (EC 2.5.1.17). Genes: SAMN02746019_00003400 (A0A212QQ50)
  2 cob(II)alamin + reduced [electron-transfer flavoprotein] + 2 ATP = 2 adenosylcob(III)alamin + 2 triphosphate + oxidized [electron-transfer flavoprotein] + 3 H(+) [RHEA:28671]
  2 cob(II)yrinate a,c diamide + reduced [electron-transfer flavoprotein] + 2 ATP = 2 adenosylcob(III)yrinate a,c-diamide + 2 triphosphate + oxidized [electron-transfer flavoprotein] + 3 H(+) [RHEA:11528]
